L-lysine degradation via saccharopine pathway in Pedobacter nutrimenti

Class: Amino-acid degradation. Proteins placed by automatic annotation (unreviewed entries).

Sub-pathway: glutaryl-CoA from L-lysine
Step 6 of 6: dihydrolipoyllysine-residue succinyltransferase (EC 2.3.1.61). Genes: B0O44_10992 (A0A318ULP4)
  N(6)-[(R)-dihydrolipoyl]-L-lysyl-[protein] + succinyl-CoA = N(6)-[(R)-S(8)-succinyldihydrolipoyl]-L-lysyl-[protein] + CoA [RHEA:15213]
